L-methionine biosynthesis via de novo pathway in Colletotrichum trifolii

Class: Amino-acid biosynthesis. Proteins placed by automatic annotation (unreviewed entries).

Sub-pathway: L-homoserine from L-aspartate
Step 2 of 3: aspartate-semialdehyde dehydrogenase (EC 1.2.1.11). Genes: CTRI78_v008133 (A0A4R8R1S1)
  L-aspartate 4-semialdehyde + phosphate + NADP(+) = 4-phospho-L-aspartate + NADPH + H(+) [RHEA:24284]
Step 3 of 3: homoserine dehydrogenase (EC 1.1.1.3). Genes: CTRI78_v011762 (A0A4V3HRS5)
  L-homoserine + NADP(+) = L-aspartate 4-semialdehyde + NADPH + H(+) [RHEA:15761]

Not placed at a step:
Other members. Genes: MET6 (CTRI78_v007207, A0A4R8RA25)
